# Tryptophan metabolism - Blautia liquoris
KEGG pathway bliq00380
Organism: Blautia liquoris (Prokaryotes > Bacteria > Clostridia > Blautia)
The steps and any description are KEGG's general ones. This genome's genes are matched to them by orthology.
Only part of this genome's gene assignments is listed here.
Class: Metabolism > Amino acid metabolism

[Reactions]
  2-Oxoadipate => Glutaryl-CoA. 2-Oxoadipate + CoA + NAD+ <=> Glutaryl-CoA + CO2 + NADH + H+ (R01933, EC 1.2.1.-). Catalysed by dihydrolipoyl dehydrogenase: lpdA (INP51_10240).
